U12 Dependent Splicing

Organism: Caenorhabditis elegans
Source: Reactome R-CEL-72165; GO: mRNA splicing, via spliceosome (GO:0000398)

Inferred computationally, by protein orthology, from the curated human pathway; names of forms and residue numbers follow that pathway's proteins.

References, PMID: 10207048, 9149533

Part of: mRNA Splicing

Steps in order:

1. Formation of AT-AC B Complex
Inputs: ATAC A Complex + U4 ATAC:U5:U6 ATAC Complex
Outputs: ATAC B Complex
Takes place in: nucleoplasm
Where:
  ATAC A Complex = complex of Homologues of SRSF7, U12 snRNP, U11 snRNP, rsp-3, capped, methylated pre-mRNA:CBC Complex, rsp-2, rsp-4, Ghost homologue of ZRSR2
  Homologues of SRSF7 = any of SRSF7 (Y57G11A.5), rsp-5, rsp-6
  U12 snRNP = complex of Ghost homologue of ZMAT5, snRNP Sm core complex, Ghost homologue of SF3B6, Ghost homologue of RNPC3, SF3B, Ghost homologue of ZCRB1, Ghost homologue of U12 snRNA
  snRNP Sm core complex = complex of snr-6, snr-2 {symmetric dimethyl-L-arginine at 108, symmetric dimethyl-L-arginine at 112}, snr-7, snr-4, snr-5, snr-1 {2 x monomethylated residue}, snr-3
  snr-3: with 2 x monomethylated residue
  SF3B = complex of sftb-1, sftb-2, sap-49, Ghost homologue of SF3B6, DDX42 (C46F11.4), teg-4, Ghost homologue of SF3B5
  U11 snRNP = complex of Ghost homologue of SNRNP48, Ghost homologue of SNRNP25, rbm-42, snRNP Sm core complex, Homologues of YBX1, Ghost homologue of U11 snRNA, Ghost homologue of PDCD7
  Homologues of YBX1 = any of cey-4, cey-1, cey-2, cey-3
  capped, methylated pre-mRNA:CBC Complex = complex of Ghost homologue of pre-mRNA, capped and methylated, RNA Polymerase II holoenzyme complex (hyperphosphorylated):TFIIF complex, Cap Binding Complex (CBC)
  RNA Polymerase II holoenzyme complex (hyperphosphorylated):TFIIF complex = complex of TFIIF, RNA Polymerase II holoenzyme complex (hyperphosphorylated)
  TFIIF = complex of gtf-2f2, gtf-2f1
  RNA Polymerase II holoenzyme complex (hyperphosphorylated) = complex of rpb-8, rpb-11, rpb-6, rpb-7, POLR2L (rpb-10), p-S2,S5(CTD)-POLR2A (ama-1), POLR2B (rpb-2), rpb-12, rpb-5, rpb-3, rpb-4, POLR2I (rpb-9)
  p-S2,S5(CTD)-POLR2A (ama-1): with O-phospho-L-serine at 1843, O-phospho-L-serine at 1847, O-phospho-L-serine at 1850, O-phospho-L-serine at 1857, O-phospho-L-serine at 1861, O-phospho-L-serine at 1864, O-phospho-L-serine at 1868, O-phospho-L-serine at 1871, O-phospho-L-serine at 1875, O-phospho-L-serine at 1878, O-phospho-L-serine at 1882, O-phospho-L-serine at 1889, O-phospho-L-serine at 1892, O-phospho-L-serine at 1896, O-phospho-L-serine at 1899, O-phospho-L-serine at 1906, O-phospho-L-serine at 1910, O-phospho-L-serine at 1913, O-phospho-L-serine at 1917, O-phospho-L-serine at 1920, O-phospho-L-serine at 1924, O-phospho-L-serine at 1927, O-phospho-L-serine at 1931, O-phospho-L-serine at 1934
  Cap Binding Complex (CBC) = complex of ncbp-1, NCBP2 (ncbp-2)
  U4 ATAC:U5:U6 ATAC Complex = complex of U4 ATAC snRNP:U6 ATAC snRNP, U5 snRNP
  U4 ATAC snRNP:U6 ATAC snRNP = complex of U4 ATAC snRNP, U6 ATAC snRNP
  U4 ATAC snRNP = complex of Ghost homologue of U4atac snRNA, snRNP Sm core complex
  U6 ATAC snRNP = complex of U6 ATAC snRNA, snRNP Sm core complex
  U5 snRNP = complex of snrp-40.1, EFTUD2 (eftu-2), snRNP Sm core complex, Ghost homologue of U5 snRNA, ddx-23, SNRNP200 (snrp-200), dib-1, prp-6, prp-8
  ATAC B Complex = complex of ATAC A Complex, U4 ATAC:U5:U6 ATAC Complex
References, PMID: 10207048, 27510544
Next: step 2

2. Formation of AT-AC C complex
Inputs: ATAC B Complex
Outputs: ATAC C Complex + U4 ATAC snRNP
Takes place in: nucleoplasm
Where:
  ATAC C Complex = complex of Homologues of SRSF7, U12 snRNP, U11 snRNP, rsp-3, capped, methylated pre-mRNA:CBC Complex, U5 snRNP, rsp-4, rsp-2, Ghost homologue of ZRSR2, U6 ATAC snRNP
References, PMID: 2524422, 8835860
Next: step 3

3. ATAC spliceosome mediated Lariat formation,5' splice site cleavage
Inputs: ATAC C Complex
Outputs: ATAC C Complex
Takes place in: nucleoplasm
References, PMID: 17940139, 11607023

Participating genes (46): C46F11.4, Y57G11A.5, ama-1, cey-1, cey-2, cey-3, cey-4, ddx-23, dib-1, eftu-2, gtf-2F1, gtf-2F2, ncbp-1, ncbp-2, prp-6, prp-8, rbm-42, rpb-10, rpb-11, rpb-12, rpb-2, rpb-3, rpb-4, rpb-5, rpb-6, rpb-7, rpb-8, rpb-9, rsp-2, rsp-3, rsp-4, rsp-5, rsp-6, sap-49, sftb-1, sftb-2, snr-1, snr-2, snr-3, snr-4, snr-5, snr-6, snr-7, snrp-200, snrp-40.1, teg-4